Photosynthesis > photophosphorylation > photosystem II > assembly > assembly factor (RBD1)
Aegilops tauschii, MapMan bin assignment (PLAZA 5.0)

Identifier: 1.1.1.3.15
Parent bin: Photosynthesis > photophosphorylation > photosystem II > assembly

Genes assigned to this bin (1):
- AET5Gv20225500
